GDP-mannose biosynthesis

Organism: Rosa chinensis
Source: RchinensisCyc enzyme list, placed on PMN pathways by enzyme name (computationally predicted pathway/genome database)

Identifier: PWY-5659
Pathway class: GDP-sugar Biosynthesis
Linked pathways: GDP-α-D-mannose -> GDP-L-fucose biosynthesis I (from GDP-D-mannose)
Evidence in the reference record: experimental

Summary (from the reference record of this pathway):
General Information: Most of the carbon fixed by higher plants is used in the the synthesis of the cell wall. In addition, smaller amounts are also incorporated into a variety of glycosylated molecules, such as glycoproteins, proteoglycans and glycolipids. The enzymes involved in the synthesis of these molecules are known as glycosyltransferases, which utilize nucleoside 5'-diphospho-sugars (also known as or NTP-sugars, sugar nucleotides or nucleotide sugars) as donor substrates. Two of the major points of synthesis of NTP-sugars are the synthesis of UDP-D-glucose and GDP-α-D-mannose, from which most other NTP-sugars are derived. GDP-α-D-mannose is synthesized from α-D-mannose 1-phosphate and GTP by a GDP-mannose pyrophosphorylase. GDP-mannose is a precursor for a number of other GDP-sugars including GDP-L-fucose and GDP-β-L-galactose, the latter being involved in ascorbic acid (vitamin C) biosynthesis (see L-ascorbate biosynthesis I (L-galactose pathway)). Furthermore, GDP-mannose is important for the addition of mannose residues to cell wall molecules [PMID 11226227], as well as a precursor of GDP-fucose (see GDP-L-fucose biosynthesis I (from GDP-D-mannose)), which is used to add fucose residues [PMID 10373113, 11226227].

Steps:
1. α-D-glucose 6-phosphate <=> β-D-fructofuranose 6-phosphate (EC 5.3.1.9; PGLUCISOM-RXN)
   enzyme: glucose-6-phosphate isomerase, encoded by RcHm_v2.0_Chr5g0052031, RcHm_v2.0_Chr6g0245801, RcHm_v2.0_Chr6g0300881, RcHm_v2.0_Chr7g0237251, RcHm_v2.0_Chr7g0237271, RcHm_v2.0_Chr7g0237281, RcHm_v2.0_Chr7g0237311, RcHm_v2.0_Chr7g0237321, RcHm_v2.0_Chr6g0272701
2. β-D-fructofuranose 6-phosphate <=> D-mannopyranose 6-phosphate (EC 5.3.1.8; MANNPISOM-RXN)
   enzyme: mannose-6-phosphate isomerase, encoded by RcHm_v2.0_Chr7g0208121, RcHm_v2.0_Chr7g0208231, RcHm_v2.0_Chr5g0081291, RcHm_v2.0_Chr6g0306831, RcHm_v2.0_Chr4g0399291, RcHm_v2.0_Chr4g0434871
3. D-mannopyranose 6-phosphate => α-D-mannose 1-phosphate (EC 5.4.2.8; PHOSMANMUT-RXN)
   enzyme: phosphomannomutase, encoded by RcHm_v2.0_Chr4g0441801, RcHm_v2.0_Chr5g0045001, RcHm_v2.0_Chr5g0052881, RcHm_v2.0_Chr1g0353671, RcHm_v2.0_Chr4g0404481, RcHm_v2.0_Chr1g0363251, RcHm_v2.0_Chr1g0364561
4. H+ + α-D-mannose 1-phosphate + GTP => GDP-α-D-mannose + diphosphate (EC 2.7.7.13; 2.7.7.13-RXN)
   enzyme: mannose-1-phosphate guanylyltransferase, encoded by RcHm_v2.0_Chr2g0170091, RcHm_v2.0_Chr5g0039351, RcHm_v2.0_Chr7g0179791, RcHm_v2.0_Chr1g0368511

Genes (26): RcHm_v2.0_Chr5g0052031, RcHm_v2.0_Chr6g0245801, RcHm_v2.0_Chr6g0300881, RcHm_v2.0_Chr7g0237251, RcHm_v2.0_Chr7g0237271, RcHm_v2.0_Chr7g0237281, RcHm_v2.0_Chr7g0237311, RcHm_v2.0_Chr7g0237321, RcHm_v2.0_Chr6g0272701, RcHm_v2.0_Chr7g0208121, RcHm_v2.0_Chr7g0208231, RcHm_v2.0_Chr5g0081291, RcHm_v2.0_Chr6g0306831, RcHm_v2.0_Chr4g0399291, RcHm_v2.0_Chr4g0434871, RcHm_v2.0_Chr4g0441801, RcHm_v2.0_Chr5g0045001, RcHm_v2.0_Chr5g0052881, RcHm_v2.0_Chr1g0353671, RcHm_v2.0_Chr4g0404481, RcHm_v2.0_Chr1g0363251, RcHm_v2.0_Chr1g0364561, RcHm_v2.0_Chr2g0170091, RcHm_v2.0_Chr5g0039351, RcHm_v2.0_Chr7g0179791, RcHm_v2.0_Chr1g0368511
